A KEGG organism pathway
Organism: Francisella hispaniensis 3523 (Prokaryotes > Bacteria > other Gammaproteobacteria > Francisella)
Projected from a reference pathway through KEGG orthologs, so not all of it need apply to this organism.

[Reaction sequence 1]
1) Acetyl-[acyl-carrier protein] + Malonyl-[acyl-carrier protein] => Acetoacetyl-[acp]. Acetyl-[acyl-carrier protein] + Malonyl-[acyl-carrier protein] <=> Acetoacetyl-[acp] + CO2 + Acyl-carrier protein (R04355, EC 2.3.1.179). Catalysed by 3-oxoacyl-[acyl-carrier-protein] synthase II: FN3523_1405.
2) Acetoacetyl-[acp] <=> (3R)-3-Hydroxybutanoyl-[acyl-carrier protein]. (3R)-3-Hydroxybutanoyl-[acyl-carrier protein] + NADP+ <=> Acetoacetyl-[acp] + NADPH + H+ (R04533, EC 1.1.1.100). Catalysed by 3-oxoacyl-[acyl-carrier protein] reductase: FN3523_1403.
3) (3R)-3-Hydroxybutanoyl-[acyl-carrier protein] <=> But-2-enoyl-[acyl-carrier protein]. (3R)-3-Hydroxybutanoyl-[acyl-carrier protein] <=> But-2-enoyl-[acyl-carrier protein] + H2O (R04428, EC 4.2.1.59). Catalysed by 3-hydroxyacyl-[acyl-carrier-protein] dehydratase: FN3523_1545.
4) But-2-enoyl-[acyl-carrier protein] <=> Butyryl-[acp]. Butyryl-[acp] + NAD+ <=> But-2-enoyl-[acyl-carrier protein] + NADH + H+ (R04429, EC 1.3.1.9). Catalysed by enoyl-[acyl-carrier protein] reductase I: FN3523_1294. Alternatively: Butyryl-[acp] + NADP+ <=> But-2-enoyl-[acyl-carrier protein] + NADPH + H+ (R04430, EC 1.3.1.10). Catalysed by enoyl-[acyl-carrier protein] reductase I: FN3523_1294.
5) Butyryl-[acp] + Malonyl-[acyl-carrier protein] => 3-Oxohexanoyl-[acp]. Butyryl-[acp] + Malonyl-[acyl-carrier protein] <=> 3-Oxohexanoyl-[acp] + CO2 + Acyl-carrier protein (R04952, EC 2.3.1.179). Catalysed by 3-oxoacyl-[acyl-carrier-protein] synthase II: FN3523_1405.
6) 3-Oxohexanoyl-[acp] <=> (3R)-3-Hydroxyhexanoyl-[acyl-carrier protein]. (3R)-3-Hydroxyhexanoyl-[acyl-carrier protein] + NADP+ <=> 3-Oxohexanoyl-[acp] + NADPH + H+ (R04953, EC 1.1.1.100). Catalysed by 3-oxoacyl-[acyl-carrier protein] reductase: FN3523_1403.
7) (3R)-3-Hydroxyhexanoyl-[acyl-carrier protein] <=> trans-Hex-2-enoyl-[acp]. (3R)-3-Hydroxyhexanoyl-[acyl-carrier protein] <=> trans-Hex-2-enoyl-[acp] + H2O (R04954, EC 4.2.1.59). Catalysed by 3-hydroxyacyl-[acyl-carrier-protein] dehydratase: FN3523_1545.
8) trans-Hex-2-enoyl-[acp] <=> Hexanoyl-[acp]. Hexanoyl-[acp] + NAD+ <=> trans-Hex-2-enoyl-[acp] + NADH + H+ (R04955, EC 1.3.1.9). Catalysed by enoyl-[acyl-carrier protein] reductase I: FN3523_1294. Alternatively: Hexanoyl-[acp] + NADP+ <=> trans-Hex-2-enoyl-[acp] + NADPH + H+ (R04956, EC 1.3.1.10). Catalysed by enoyl-[acyl-carrier protein] reductase I: FN3523_1294.
9) Hexanoyl-[acp] + Malonyl-[acyl-carrier protein] => 3-Oxooctanoyl-[acp]. Hexanoyl-[acp] + Malonyl-[acyl-carrier protein] <=> 3-Oxooctanoyl-[acp] + CO2 + Acyl-carrier protein (R04957, EC 2.3.1.179). Catalysed by 3-oxoacyl-[acyl-carrier-protein] synthase II: FN3523_1405.
10) 3-Oxooctanoyl-[acp] <=> (3R)-3-Hydroxyoctanoyl-[acyl-carrier protein]. (3R)-3-Hydroxyoctanoyl-[acyl-carrier protein] + NADP+ <=> 3-Oxooctanoyl-[acp] + NADPH + H+ (R04536, EC 1.1.1.100). Catalysed by 3-oxoacyl-[acyl-carrier protein] reductase: FN3523_1403.
11) (3R)-3-Hydroxyoctanoyl-[acyl-carrier protein] <=> trans-Oct-2-enoyl-[acp]. (3R)-3-Hydroxyoctanoyl-[acyl-carrier protein] <=> trans-Oct-2-enoyl-[acp] + H2O (R04537, EC 4.2.1.59). Catalysed by 3-hydroxyacyl-[acyl-carrier-protein] dehydratase: FN3523_1545.
12) trans-Oct-2-enoyl-[acp] <=> Octanoyl-[acp]. Octanoyl-[acp] + NAD+ <=> trans-Oct-2-enoyl-[acp] + NADH + H+ (R04958, EC 1.3.1.9). Catalysed by enoyl-[acyl-carrier protein] reductase I: FN3523_1294. Alternatively: Octanoyl-[acp] + NADP+ <=> trans-Oct-2-enoyl-[acp] + NADPH + H+ (R04959, EC 1.3.1.10). Catalysed by enoyl-[acyl-carrier protein] reductase I: FN3523_1294.
13) Octanoyl-[acp] + Malonyl-[acyl-carrier protein] => 3-Oxodecanoyl-[acp]. Octanoyl-[acp] + Malonyl-[acyl-carrier protein] <=> 3-Oxodecanoyl-[acp] + CO2 + Acyl-carrier protein (R04960, EC 2.3.1.179). Catalysed by 3-oxoacyl-[acyl-carrier-protein] synthase II: FN3523_1405.
14) 3-Oxodecanoyl-[acp] <=> (3R)-3-Hydroxydecanoyl-[acyl-carrier protein]. (3R)-3-Hydroxydecanoyl-[acyl-carrier protein] + NADP+ <=> 3-Oxodecanoyl-[acp] + NADPH (R04534, EC 1.1.1.100). Catalysed by 3-oxoacyl-[acyl-carrier protein] reductase: FN3523_1403.
15) (3R)-3-Hydroxydecanoyl-[acyl-carrier protein] <=> trans-Dec-2-enoyl-[acp]. (3R)-3-Hydroxydecanoyl-[acyl-carrier protein] <=> trans-Dec-2-enoyl-[acp] + H2O (R04535, EC 4.2.1.59). Catalysed by 3-hydroxyacyl-[acyl-carrier-protein] dehydratase: FN3523_1545.
16) trans-Dec-2-enoyl-[acp] <=> Decanoyl-[acp]. Decanoyl-[acp] + NAD+ <=> trans-Dec-2-enoyl-[acp] + NADH + H+ (R04961, EC 1.3.1.9). Catalysed by enoyl-[acyl-carrier protein] reductase I: FN3523_1294. Alternatively: Decanoyl-[acp] + NADP+ <=> trans-Dec-2-enoyl-[acp] + NADPH + H+ (R04962, EC 1.3.1.10). Catalysed by enoyl-[acyl-carrier protein] reductase I: FN3523_1294.
17) Decanoyl-[acp] + Malonyl-[acyl-carrier protein] => 3-Oxododecanoyl-[acp]. Decanoyl-[acp] + Malonyl-[acyl-carrier protein] <=> 3-Oxododecanoyl-[acp] + CO2 + Acyl-carrier protein (R04963, EC 2.3.1.179). Catalysed by 3-oxoacyl-[acyl-carrier-protein] synthase II: FN3523_1405.
18) 3-Oxododecanoyl-[acp] <=> (3R)-3-Hydroxydodecanoyl-[acyl-carrier protein]. (3R)-3-Hydroxydodecanoyl-[acyl-carrier protein] + NADP+ <=> 3-Oxododecanoyl-[acp] + NADPH + H+ (R04964, EC 1.1.1.100). Catalysed by 3-oxoacyl-[acyl-carrier protein] reductase: FN3523_1403.
19) (3R)-3-Hydroxydodecanoyl-[acyl-carrier protein] <=> trans-Dodec-2-enoyl-[acp]. (3R)-3-Hydroxydodecanoyl-[acyl-carrier protein] <=> trans-Dodec-2-enoyl-[acp] + H2O (R04965, EC 4.2.1.59). Catalysed by 3-hydroxyacyl-[acyl-carrier-protein] dehydratase: FN3523_1545.
20) trans-Dodec-2-enoyl-[acp] <=> Dodecanoyl-[acyl-carrier protein]. Dodecanoyl-[acyl-carrier protein] + NAD+ <=> trans-Dodec-2-enoyl-[acp] + NADH + H+ (R04724, EC 1.3.1.9). Catalysed by enoyl-[acyl-carrier protein] reductase I: FN3523_1294. Alternatively: Dodecanoyl-[acyl-carrier protein] + NADP+ <=> trans-Dodec-2-enoyl-[acp] + NADPH + H+ (R04725, EC 1.3.1.10). Catalysed by enoyl-[acyl-carrier protein] reductase I: FN3523_1294.
21) Dodecanoyl-[acyl-carrier protein] + Malonyl-[acyl-carrier protein] => 3-Oxotetradecanoyl-[acp]. Dodecanoyl-[acyl-carrier protein] + Malonyl-[acyl-carrier protein] <=> 3-Oxotetradecanoyl-[acp] + CO2 + Acyl-carrier protein (R04726, EC 2.3.1.179). Catalysed by 3-oxoacyl-[acyl-carrier-protein] synthase II: FN3523_1405.
22) 3-Oxotetradecanoyl-[acp] <=> (3R)-3-Hydroxytetradecanoyl-[acyl-carrier protein]. (3R)-3-Hydroxytetradecanoyl-[acyl-carrier protein] + NADP+ <=> 3-Oxotetradecanoyl-[acp] + NADPH + H+ (R04566, EC 1.1.1.100). Catalysed by 3-oxoacyl-[acyl-carrier protein] reductase: FN3523_1403.
23) (3R)-3-Hydroxytetradecanoyl-[acyl-carrier protein] <=> trans-Tetradec-2-enoyl-[acp]. (3R)-3-Hydroxytetradecanoyl-[acyl-carrier protein] <=> trans-Tetradec-2-enoyl-[acp] + H2O (R04568, EC 4.2.1.59). Catalysed by 3-hydroxyacyl-[acyl-carrier-protein] dehydratase: FN3523_1545.
24) trans-Tetradec-2-enoyl-[acp] <=> Tetradecanoyl-[acp]. Tetradecanoyl-[acp] + NAD+ <=> trans-Tetradec-2-enoyl-[acp] + NADH + H+ (R04966, EC 1.3.1.9). Catalysed by enoyl-[acyl-carrier protein] reductase I: FN3523_1294. Alternatively: Tetradecanoyl-[acp] + NADP+ <=> trans-Tetradec-2-enoyl-[acp] + NADPH + H+ (R04967, EC 1.3.1.10). Catalysed by enoyl-[acyl-carrier protein] reductase I: FN3523_1294.
25) Tetradecanoyl-[acp] + Malonyl-[acyl-carrier protein] => 3-Oxohexadecanoyl-[acp]. Tetradecanoyl-[acp] + Malonyl-[acyl-carrier protein] <=> 3-Oxohexadecanoyl-[acp] + CO2 + Acyl-carrier protein (R04968, EC 2.3.1.179). Catalysed by 3-oxoacyl-[acyl-carrier-protein] synthase II: FN3523_1405.
26) 3-Oxohexadecanoyl-[acp] <=> (3R)-3-Hydroxypalmitoyl-[acyl-carrier protein]. (3R)-3-Hydroxypalmitoyl-[acyl-carrier protein] + NADP+ <=> 3-Oxohexadecanoyl-[acp] + NADPH + H+ (R04543, EC 1.1.1.100). Catalysed by 3-oxoacyl-[acyl-carrier protein] reductase: FN3523_1403.
27) (3R)-3-Hydroxypalmitoyl-[acyl-carrier protein] <=> trans-Hexadec-2-enoyl-[acp]. (3R)-3-Hydroxypalmitoyl-[acyl-carrier protein] <=> trans-Hexadec-2-enoyl-[acp] + H2O (R04544, EC 4.2.1.59). Catalysed by 3-hydroxyacyl-[acyl-carrier-protein] dehydratase: FN3523_1545.
28) trans-Hexadec-2-enoyl-[acp] <=> Hexadecanoyl-[acp]. Hexadecanoyl-[acp] + NAD+ <=> trans-Hexadec-2-enoyl-[acp] + NADH + H+ (R04969, EC 1.3.1.9). Catalysed by enoyl-[acyl-carrier protein] reductase I: FN3523_1294. Alternatively: Hexadecanoyl-[acp] + NADP+ <=> trans-Hexadec-2-enoyl-[acp] + NADPH + H+ (R04970, EC 1.3.1.10). Catalysed by enoyl-[acyl-carrier protein] reductase I: FN3523_1294.

[Reaction sequence 2 (genes listed for only part of it)]
1) Acetyl-CoA <=> Malonyl-CoA. ATP + Acetyl-CoA + HCO3- <=> ADP + Orthophosphate + Malonyl-CoA (R00742, EC 6.4.1.2). Catalysed by acetyl-CoA carboxylase, biotin carboxylase subunit: FN3523_0506; acetyl-CoA carboxylase carboxyl transferase subunit alpha: FN3523_1571; acetyl-CoA carboxylase carboxyl transferase subunit beta: FN3523_0257; acetyl-CoA carboxylase biotin carboxyl carrier protein: FN3523_0505.
2) Malonyl-CoA => Malonyl-[acyl-carrier protein]. Malonyl-CoA + Acyl-carrier protein <=> CoA + Malonyl-[acyl-carrier protein] (R01626, EC 2.3.1.39). Catalysed by [acyl-carrier-protein] S-malonyltransferase: FN3523_1402.
3) From the substrate of step 1: Acetyl-CoA => Acetyl-[acyl-carrier protein]. Reaction R01624. No gene is listed for this step.
4) Acetyl-[acyl-carrier protein] + Malonyl-[acyl-carrier protein] => Acetoacetyl-[acp]. Reaction R04355 (FN3523_1405), as in step 1 of reaction sequence 1.
  Alternative to steps 3-4: Acetyl-CoA + Malonyl-[acyl-carrier protein] => Acetoacetyl-[acp]. Acetyl-CoA + Malonyl-[acyl-carrier protein] <=> Acetoacetyl-[acp] + CoA + CO2 (R10707, EC 2.3.1.180). Catalysed by 3-oxoacyl-[acyl-carrier-protein] synthase III: FN3523_1401.

[Further reactions]
  Hexadecanoic acid => Palmitoyl-CoA. ATP + Hexadecanoic acid + CoA <=> AMP + Palmitoyl-CoA + Diphosphate (R01280, EC 6.2.1.3). Catalysed by long-chain-fatty-acid---CoA ligase: FN3523_1343, FN3523_1502.
  Acyl-[acyl-carrier protein] + Malonyl-[acyl-carrier protein] => 3-Oxoacyl-[acyl-carrier protein]. Acyl-[acyl-carrier protein] + Malonyl-[acyl-carrier protein] <=> 3-Oxoacyl-[acyl-carrier protein] + CO2 + Acyl-carrier protein (R02768, EC 2.3.1.179). Catalysed by 3-oxoacyl-[acyl-carrier-protein] synthase II: FN3523_1405.
  3-Oxoacyl-[acyl-carrier protein] <=> (3R)-3-Hydroxyacyl-[acyl-carrier protein]. (3R)-3-Hydroxyacyl-[acyl-carrier protein] + NADP+ <=> 3-Oxoacyl-[acyl-carrier protein] + NADPH + H+ (R02767, EC 1.1.1.100). Catalysed by 3-oxoacyl-[acyl-carrier protein] reductase: FN3523_1403.
  (3R)-3-Hydroxyacyl-[acyl-carrier protein] <=> trans-2,3-Dehydroacyl-[acyl-carrier protein]. (3R)-3-Hydroxyacyl-[acyl-carrier protein] <=> trans-2,3-Dehydroacyl-[acyl-carrier protein] + H2O (R10208, EC 4.2.1.59). Catalysed by 3-hydroxyacyl-[acyl-carrier-protein] dehydratase: FN3523_1545.
  trans-2,3-Dehydroacyl-[acyl-carrier protein] <=> Acyl-[acyl-carrier protein]. Acyl-[acyl-carrier protein] + NAD+ <=> trans-2,3-Dehydroacyl-[acyl-carrier protein] + NADH + H+ (R01403, EC 1.3.1.9). Catalysed by enoyl-[acyl-carrier protein] reductase I: FN3523_1294.
  trans-2,3-Dehydroacyl-[acyl-carrier protein] <=> Acyl-[acyl-carrier protein]. Acyl-[acyl-carrier protein] + NADP+ <=> trans-2,3-Dehydroacyl-[acyl-carrier protein] + NADPH + H+ (R01404, EC 1.3.1.10). Catalysed by enoyl-[acyl-carrier protein] reductase I: FN3523_1294.
  Hexadecanoyl-[acp] + Malonyl-[acyl-carrier protein] => 3-Oxostearoyl-[acp]. Hexadecanoyl-[acp] + Malonyl-[acyl-carrier protein] <=> 3-Oxostearoyl-[acp] + Acyl-carrier protein + CO2 (R07762, EC 2.3.1.179). Catalysed by 3-oxoacyl-[acyl-carrier-protein] synthase II: FN3523_1405.
  3-Oxostearoyl-[acp] <=> (3R)-3-Hydroxyoctadecanoyl-[acyl-carrier protein]. 3-Oxostearoyl-[acp] + NADPH + H+ <=> (3R)-3-Hydroxyoctadecanoyl-[acyl-carrier protein] + NADP+ (R07763, EC 1.1.1.100). Catalysed by 3-oxoacyl-[acyl-carrier protein] reductase: FN3523_1403.
  (3R)-3-Hydroxyoctadecanoyl-[acyl-carrier protein] <=> (2E)-Octadecenoyl-[acp]. (3R)-3-Hydroxyoctadecanoyl-[acyl-carrier protein] <=> (2E)-Octadecenoyl-[acp] + H2O (R07764, EC 2.3.1.-, 4.2.1.-). Catalysed by 3-hydroxyacyl-[acyl-carrier-protein] dehydratase: FN3523_1545.
  (2E)-Octadecenoyl-[acp] <=> Octadecanoyl-[acyl-carrier protein]. (2E)-Octadecenoyl-[acp] + NADH + H+ <=> Octadecanoyl-[acyl-carrier protein] + NAD+ (R07765, EC 1.3.1.9). Catalysed by enoyl-[acyl-carrier protein] reductase I: FN3523_1294.
  Long-chain fatty acid => Long-chain acyl-CoA. ATP + Long-chain fatty acid + CoA <=> AMP + Diphosphate + Long-chain acyl-CoA (R00390, EC 6.2.1.3). Catalysed by long-chain-fatty-acid---CoA ligase: FN3523_1343, FN3523_1502.

[Other genes on the map]
  FN3523_1404: Acyl carrier protein [K02078]

[Compounds on the reference map, across all species]
Acetyl-CoA; Malonyl-CoA; Palmitoyl-CoA; Acyl-[acyl-carrier protein]; Acyl-carrier protein; Hexadecanoic acid; Malonate; Long-chain fatty acid; 3-Oxoacyl-[acyl-carrier protein]; trans-2,3-Dehydroacyl-[acyl-carrier protein]; (9Z)-Octadecenoic acid; Oleoyl-[acyl-carrier protein]; Malonyl-[acyl-carrier protein]; (3R)-3-Hydroxyacyl-[acyl-carrier protein]; Octadecanoic acid; Decanoic acid; Dodecanoic acid; Long-chain acyl-CoA; Acetyl-[acyl-carrier protein]; Octadecanoyl-[acyl-carrier protein]; cis-Dec-3-enoyl-[acp]; But-2-enoyl-[acyl-carrier protein]; (3R)-3-Hydroxybutanoyl-[acyl-carrier protein]; (3R)-3-Hydroxydecanoyl-[acyl-carrier protein]; (3R)-3-Hydroxyoctanoyl-[acyl-carrier protein]; (3R)-3-Hydroxypalmitoyl-[acyl-carrier protein]; (3R)-3-Hydroxytetradecanoyl-[acyl-carrier protein]; Dodecanoyl-[acyl-carrier protein]; Acetoacetyl-[acp]; Butyryl-[acp]; 3-Oxohexanoyl-[acp]; (3R)-3-Hydroxyhexanoyl-[acyl-carrier protein]; trans-Hex-2-enoyl-[acp]; Hexanoyl-[acp]; 3-Oxooctanoyl-[acp]; trans-Oct-2-enoyl-[acp]; Octanoyl-[acp]; 3-Oxodecanoyl-[acp]; trans-Dec-2-enoyl-[acp]; Decanoyl-[acp]; 3-Oxododecanoyl-[acp]; (3R)-3-Hydroxydodecanoyl-[acyl-carrier protein]; trans-Dodec-2-enoyl-[acp]; 3-Oxotetradecanoyl-[acp]; trans-Tetradec-2-enoyl-[acp]; Tetradecanoyl-[acp]; 3-Oxohexadecanoyl-[acp]; trans-Hexadec-2-enoyl-[acp]; Hexadecanoyl-[acp]; Octanoic acid; Tetradecanoic acid; (9Z)-Hexadecenoic acid; 3-Oxostearoyl-[acp]; (3R)-3-Hydroxyoctadecanoyl-[acyl-carrier protein]; (2E)-Octadecenoyl-[acp]; Hexadecenoyl-[acyl-carrier protein]; Long-chain acyl-[acyl-carrier protein]; n-7 Unsaturated acyl-[acyl-carrier protein]

The pathway described above: Fatty acid biosynthesis - Francisella hispaniensis 3523
KEGG pathway fcn00061
Class: Metabolism > Lipid metabolism

[Modules complete in this genome]
  beta-Oxidation, acyl-CoA synthesis (M00086)
  Fatty acid biosynthesis, initiation (M00082)
  Fatty acid biosynthesis, elongation (M00083)

[Related pathways]
  Citrate cycle (TCA cycle); Fatty acid degradation; beta-Alanine metabolism; Glycerolipid metabolism; Glycerophospholipid metabolism; Pyruvate metabolism; Lipoic acid metabolism
